Carbohydrate-active enzymes of one genome, by CAZy family (locus or protein name [GenBank protein]).
Glycoside Hydrolases (GH) in 15 proteins; GlycosylTransferases (GT) in 21 proteins; Carbohydrate Esterases (CE) in 2 proteins; Carbohydrate-Binding Modules (CBM) in 4 proteins

GH1 (1): A4G25_04355 [AMY05208.1]
GH2 (1): A4G25_10320 [AMY06298.1]
GH3 (1): A4G25_08460 [AMY05956.1]
GH13 (1): A4G25_07185 [AMY05720.1]
GH32 (1): A4G25_12445 [AMY06691.1]
GH73 (5): A4G25_04635 [AMY05262.1]; A4G25_04405 [AMY05216.1]; A4G25_08045 [AMY05875.1]; A4G25_11130 [AMY06452.1]; A4G25_00645 [AMY04502.1]
GH170 (1): A4G25_09510 [AMY06147.1]
GHnc (4): A4G25_12175 [AMY06647.1]; A4G25_12180 [AMY06648.1]; A4G25_10580 [AMY06346.1]; A4G25_12185 [AMY06649.1]
GT2 (4): A4G25_07460 [AMY05770.1]; A4G25_08090 [AMY05884.1]; A4G25_06230 [AMY05556.1]; A4G25_09715 [AMY06184.1]
GT4 (8): A4G25_09670 [AMY06176.1]; A4G25_09665 [AMY06175.1]; A4G25_09750 [AMY06191.1]; A4G25_09200 [AMY06090.1]; A4G25_09675 [AMY06177.1]; A4G25_09430 [AMY06132.1]; A4G25_10805 [AMY06390.1]; A4G25_02010 [AMY04762.1]
GT8 (1): A4G25_09205 [AMY06091.1]
GT26 (1): A4G25_06280 [AMY05566.1]
GT28 (2): A4G25_02165 [AMY04790.1]; A4G25_04835 [AMY05298.1]
GT51 (3): A4G25_02050 [AMY04770.1]; A4G25_00835 [AMY04539.1]; A4G25_00110 [AMY04434.1]
GT119 (2): A4G25_12250 [AMY06661.1]; A4G25_04020 [AMY05142.1]
CE4 (1): A4G25_08080 [AMY05882.1]
CE9 (1): A4G25_09875 [AMY06215.1]
CBM50 (2): A4G25_01910 [AMY04742.1]; A4G25_05655 [AMY05452.1]
CBM50+CBM50 (1): A4G25_06120 [AMY05537.1]
CBM50+CBM50+CBM50 (1): A4G25_07260 [AMY05733.1]

The entry described above is Staphylococcus condimenti DSM 11674.